One subsystem of AGORA2 Moraxella catarrhalis BC1, a genome-scale metabolic model of Moraxella catarrhalis BC1, version 2.01: 13 reactions and 11 genes.
Reactions are grouped by the subsystem they have in other AGORA2 strains.

reaction | equation | compartment | EC | gene rule | PMID
ATP:2-deoxy-5-hydroxymethylcytidine-5-diphosphate phosphotransferase | 2-Deoxy-5-hydroxymethylcytidine-5-diphosphate + ATP ⇌ 2-Deoxy-5-hydroxymethylcytidine-5-triphosphate + ADP | cytoplasm | - | ndk | -
ATP:5-hydroxymethyldeoxycytidylate phosphotransferase | 2-Deoxy-5-hydroxymethylcytidine-5-diphosphate + ADP ⇌ 2-Deoxy-5-hydroxymethylcytidine 5-phosphate + ATP | cytoplasm | - | WP_036336016.1 | -
Dihydropyrimidinase (5, 6-Dihydrouracil) | 5,6-dihydrouracil + H2O → N-carbamoyl-beta-alaninate + H+ | cytoplasm | 3.5.2.2 | E9Q_RS06630 | -
Dihydropyrimidinase (Dihydrothymine) | 5,6-dihydrothymine + H2O → 3-Ureidoisobutyrate + H+ | cytoplasm | 3.5.2.2 | E9Q_RS06630 | -
DUTP Diphosphatase | dUTP + H2O → dUMP + H+ + Diphosphate | cytoplasm | 3.6.1.-, 3.6.1.23, 3.6.1.9 | E9Q_RS03520 or WP_003660256.1 or WP_003660314.1 or E9Q_RS04825 | -
5-Nucleotidase (dUMP) | dUMP + H2O → Deoxyuridine + phosphate | cytoplasm | 3.1.3.5, 3.1.3.89 | DQN50_RS01505 or E9Q_RS08015 | -
5-Nucleotidase (dCMP) | dCMP + H2O → Deoxycytidine + phosphate | cytoplasm | 3.1.3.5, 3.1.3.89 | DQN50_RS01505 or E9Q_RS08015 | -
Deoxycytidine Deaminase | Deoxycytidine + H2O + H+ → Deoxyuridine + Ammonium | cytoplasm | 3.5.4.5 | E9Q_RS07730 | -
5-Nucleotidase (CMP) | CMP + H2O → Cytidine + phosphate | cytoplasm | 3.1.3.5, 3.1.3.91 | E9Q_RS08015 or DQN50_RS01505 | -
Cytidine Deaminase | Cytidine + H2O + H+ → Ammonium + Uridine | cytoplasm | 3.5.4.5 | E9Q_RS07730 | -
5-Nucleotidase (dTMP) | dTMP + H2O → phosphate + Thymidine | cytoplasm | 3.1.3.35, 3.1.3.5, 3.1.3.89 | E9Q_RS08015 or DQN50_RS01505 | -
P1,P4-Bis(5-nucleosyl)-tetraphosphate nucleotidohydrolase | H2O + P1,P4-Bis(5-uridyl) tetraphosphate; UppppU ⇌ 2 H+ + UMP + UTP | cytoplasm | 3.6.1.17 | E9Q_RS05115 | -
5-Nucleotidase (UMP) | H2O + UMP → phosphate + Uridine | cytoplasm | 3.1.3.5 | DQN50_RS01505 or E9Q_RS08015 | -

Subsystem: Pyrimidine catabolism